Organism: Sagittula marina. Proteins placed by automatic annotation (unreviewed entries).

Member: molybdopterin synthase (EC 2.8.1.12). Genes: GGQ68_000556 (A0A7W6GQV6)
  2 [molybdopterin-synthase sulfur-carrier protein]-C-terminal-Gly-aminoethanethioate + cyclic pyranopterin phosphate + H2O = molybdopterin + 2 [molybdopterin-synthase sulfur-carrier protein]-C-terminal Gly-Gly + 2 H(+) [RHEA:26333]
Member: molybdopterin molybdotransferase (EC 2.10.1.1). Genes: GGQ68_003133 (A0A7W6DUA8), GGQ68_004134 (A0A7W6DW83), GGQ68_003241 (A0A7W6GTJ9)
  adenylyl-molybdopterin + molybdate = Mo-molybdopterin + AMP + H(+) [RHEA:35047]
Member: GTP 3',8-cyclase (EC 4.1.99.22). Genes: moaA (GGQ68_003175, A0A7W6DTX2), moaA (GGQ68_004132, A0A7W6DX61)
  GTP + AH2 + S-adenosyl-L-methionine = (8S)-3',8-cyclo-7,8-dihydroguanosine 5'-triphosphate + 5'-deoxyadenosine + L-methionine + A + H(+) [RHEA:49576]
Member: cyclic pyranopterin monophosphate synthase (EC 4.6.1.17). Genes: moaC (GGQ68_003135, A0A7W6GTG7)
  (8S)-3',8-cyclo-7,8-dihydroguanosine 5'-triphosphate = cyclic pyranopterin phosphate + diphosphate [RHEA:49580]
Other members. Genes: GGQ68_001420 (A0A7W6DP27), GGQ68_000598 (A0A7W6GR43)

Pathway: molybdopterin biosynthesis (cofactor biosynthesis) in Sagittula marina.
